Adenosylcobalamin biosynthesis in Gynuella sunshinyii YC6258

Class: Cofactor biosynthesis. Proteins placed by automatic annotation (unreviewed entries).

Sub-pathway: cob(II)yrinate a,c-diamide from sirohydrochlorin (anaerobic route)
Step 6 of 10: cobalt-precorrin-5B (C(1))-methyltransferase (EC 2.1.1.195). Genes: cbiD (YC6258_00110, A0A0C5VD43)
  Co-precorrin-5B + S-adenosyl-L-methionine = Co-precorrin-6A + S-adenosyl-L-homocysteine [RHEA:26285]

Sub-pathway: adenosylcobalamin from cob(II)yrinate a,c-diamide
Step 2 of 7: corrinoid adenosyltransferase (EC 2.5.1.17). Genes: YC6258_02676 (A0A0C5VWA5)
  2 cob(II)alamin + reduced [electron-transfer flavoprotein] + 2 ATP = 2 adenosylcob(III)alamin + 2 triphosphate + oxidized [electron-transfer flavoprotein] + 3 H(+) [RHEA:28671]
  2 cob(II)yrinate a,c diamide + reduced [electron-transfer flavoprotein] + 2 ATP = 2 adenosylcob(III)yrinate a,c-diamide + 2 triphosphate + oxidized [electron-transfer flavoprotein] + 3 H(+) [RHEA:11528]
Step 5 of 7: adenosylcobinamide-phosphate guanylyltransferase (EC 2.7.7.62); adenosylcobinamide kinase (EC 2.7.1.156). Genes: YC6258_01553 (A0A0C5VH82)
  adenosylcob(III)inamide phosphate + GTP + H(+) = adenosylcob(III)inamide-GDP + diphosphate [RHEA:22712]
  adenosylcob(III)inamide + ATP = adenosylcob(III)inamide phosphate + ADP + H(+) [RHEA:15769]
  adenosylcob(III)inamide + GTP = adenosylcob(III)inamide phosphate + GDP + H(+) [RHEA:15765]
Step 7 of 7: adenosylcobinamide-GDP ribazoletransferase (EC 2.7.8.26). Genes: cobS (YC6258_01555, A0A0C5VJN2)
  alpha-ribazole + adenosylcob(III)inamide-GDP = adenosylcob(III)alamin + GMP + H(+) [RHEA:16049]
  alpha-ribazole 5'-phosphate + adenosylcob(III)inamide-GDP = adenosylcob(III)alamin 5'-phosphate + GMP + H(+) [RHEA:23560]

Sub-pathway: precorrin-2 from uroporphyrinogen III
Step 1 of 1: uroporphyrinogen-III C-methyltransferase (EC 2.1.1.107); precorrin-2 dehydrogenase (EC 1.3.1.76); sirohydrochlorin ferrochelatase (EC 4.99.1.4). Genes: cysG (YC6258_03755, A0A0C5VNC6)
  uroporphyrinogen III + 2 S-adenosyl-L-methionine = precorrin-2 + 2 S-adenosyl-L-homocysteine + H(+) [RHEA:32459]
  precorrin-2 + NAD(+) = sirohydrochlorin + NADH + 2 H(+) [RHEA:15613]
  siroheme + 2 H(+) = sirohydrochlorin + Fe(2+) [RHEA:24360]

Not placed at a step:
Member: threonine-phosphate decarboxylase (EC 4.1.1.81). Genes: YC6258_01388 (A0A0C5VGU0)
  O-phospho-L-threonine + H(+) = (R)-1-aminopropan-2-yl phosphate + CO2 [RHEA:11492]
Other members. Genes: YC6258_00114 (A0A0C5UXZ8), cobD (YC6258_01387, A0A0C5V1L3), YC6258_00111 (A0A0C5VCF0), YC6258_00115 (A0A0C5VD50), YC6258_00117 (A0A0C5VFL7), cobQ (YC6258_02674, A0A0C5VJ96), YC6258_00113 (A0A0C5VPI0), YC6258_00118 (A0A0C5VPI6)
